Peptidoglycan biosynthesis in Granulicatella elegans ATCC 700633

Class: Cell wall biogenesis. Proteins placed by automatic annotation (unreviewed entries).

Member: D-alanine--D-alanine ligase (EC 6.3.2.4). Genes: ddl (HMPREF0446_01273, D0BMT8)
  2 D-alanine + ATP = D-alanyl-D-alanine + ADP + phosphate + H(+) [RHEA:11224]
Member: UDP-N-acetylmuramate dehydrogenase (EC 1.3.1.98). Genes: murB (HMPREF0446_00534, D0BKP9)
  UDP-N-acetyl-alpha-D-muramate + NADP(+) = UDP-N-acetyl-3-O-(1-carboxyvinyl)-alpha-D-glucosamine + NADPH + H(+) [RHEA:12248]
Member: glutamate racemase (EC 5.1.1.3). Genes: murI (HMPREF0446_00609, D0BKX4)
  L-glutamate = D-glutamate [RHEA:12813]
Member: UDP-N-acetylmuramoyl-L-alanine--D-glutamate ligase (EC 6.3.2.9). Genes: murD (HMPREF0446_00755, D0BLC0)
  UDP-N-acetyl-alpha-D-muramoyl-L-alanine + D-glutamate + ATP = UDP-N-acetyl-alpha-D-muramoyl-L-alanyl-D-glutamate + ADP + phosphate + H(+) [RHEA:16429]
Member: UDP-N-acetylglucosamine 1-carboxyvinyltransferase (EC 2.5.1.7). Genes: murA (HMPREF0446_00017, D0BJ82), murA (HMPREF0446_01587, D0BNQ2)
  phosphoenolpyruvate + UDP-N-acetyl-alpha-D-glucosamine = UDP-N-acetyl-3-O-(1-carboxyvinyl)-alpha-D-glucosamine + phosphate [RHEA:18681]
Member: phospho-N-acetylmuramoyl-pentapeptide-transferase (EC 2.7.8.13). Genes: mraY (HMPREF0446_00756, D0BLC1)
  UDP-N-acetyl-alpha-D-muramoyl-L-alanyl-gamma-D-glutamyl-L-lysyl-D-alanyl-D-alanine + di-trans,octa-cis-undecaprenyl phosphate = Mur2Ac(oyl-L-Ala-gamma-D-Glu-L-Lys-D-Ala-D-Ala)-di-trans,octa-cis-undecaprenyl diphosphate + UMP [RHEA:21920]
Member: undecaprenyldiphospho-muramoylpentapeptide beta-N-acetylglucosaminyltransferase (EC 2.4.1.227). Genes: murG (HMPREF0446_00754, D0BLB9)
  Mur2Ac(oyl-L-Ala-gamma-D-Glu-L-Lys-D-Ala-D-Ala)-di-trans,octa-cis-undecaprenyl diphosphate + UDP-N-acetyl-alpha-D-glucosamine = beta-D-GlcNAc-(1->4)-Mur2Ac(oyl-L-Ala-gamma-D-Glu-L-Lys-D-Ala-D-Ala)-di-trans,octa-cis-undecaprenyl diphosphate + UDP + H(+) [RHEA:23192]
Member: UDP-N-acetylmuramate--L-alanine ligase (EC 6.3.2.8). Genes: murC (HMPREF0446_00035, D0BJA0)
  UDP-N-acetyl-alpha-D-muramate + L-alanine + ATP = UDP-N-acetyl-alpha-D-muramoyl-L-alanine + ADP + phosphate + H(+) [RHEA:23372]
Member: UDP-N-acetylmuramoyl-L-alanyl-D-glutamate--2,6-diaminopimelate ligase (EC 6.3.2.13). Genes: murE (HMPREF0446_00757, D0BLC2)
  UDP-N-acetyl-alpha-D-muramoyl-L-alanyl-D-glutamate + meso-2,6-diaminopimelate + ATP = UDP-N-acetyl-alpha-D-muramoyl-L-alanyl-gamma-D-glutamyl-meso-2,6-diaminopimelate + ADP + phosphate + H(+) [RHEA:23676]
Member: UDP-N-acetylmuramoyl-tripeptide--D-alanyl-D-alanine ligase (EC 6.3.2.10). Genes: murF (HMPREF0446_01274, D0BMT9)
  D-alanyl-D-alanine + UDP-N-acetyl-alpha-D-muramoyl-L-alanyl-gamma-D-glutamyl-meso-2,6-diaminopimelate + ATP = UDP-N-acetyl-alpha-D-muramoyl-L-alanyl-gamma-D-glutamyl-meso-2,6-diaminopimeloyl-D-alanyl-D-alanine + ADP + phosphate + H(+) [RHEA:28374]
  UDP-N-acetyl-alpha-D-muramoyl-L-alanyl-gamma-D-glutamyl-L-lysine + D-alanyl-D-alanine + ATP = UDP-N-acetyl-alpha-D-muramoyl-L-alanyl-gamma-D-glutamyl-L-lysyl-D-alanyl-D-alanine + ADP + phosphate + H(+) [RHEA:16085]
